Exchange and demand reactions in Hymenobacter mucosus DSM 28041
Subsystem of EMBL GEMs Hymenobacter mucosus DSM 28041, a genome-scale metabolic model of Hymenobacter mucosus DSM 28041. It holds 178 reactions.

Boundary reactions, extracellular space, both ways: D-Glucose; H2O; H+; 2-Phosphoglycolate; L-Leucine; 3-Oxoadipate; 4-Hydroxybenzaldehyde; 4-Hydroxy-benzyl alcohol; 4-Hydroxybenzoate; Chloride; 5-Dehydro-D-gluconate; 5-Methylthio-D-ribose; Dextrin; L-Arabinose; Acetaldehyde; Acetate; N-Acetylneuraminate; Phosphate; Adenosine; Inosine; Ammonium; 2-Oxoglutarate; L-Malate; D-Alanyl-D-alanine; L-Asparagine; L-Cysteine; D-Alanine; L-Glutamine; L-Arginine; Cys-Gly; Maltose; Maltotriose; Starch n=1200 repeat units (300 repeat units amylose, 900 repeat units amylopectin, corresponds to potatoe starch); Amylose (n=300 repeat units, alpha-1,4-glc); N-Acetyl-D-glucosamine(anhydrous)N-Acetylmuramic acid; D Arabinose; Fe3+; L-Lysine; Ornithine; L-Aspartate; Arsenite; Arsenate; Potassium; L-Proline; Cellobiose; Methanol; Butanesulfonate; Butyrate (n-C4:0); Calcium; Citrate; Magnesium; Mn2+; Co2+; Zinc; Succinate; Formate; Oxalate; CO2; Cu2+; O2; L-Glutamate; Cytidine; Diacetyl; Deoxyadenosine; Deoxyinosine; Decanoate (n-C10:0); Deoxycytidine; Deoxyguanosine; Deoxyuridine; D-Galacturonate; Ethanolamine; Ethanesulfonate; Ethanol; H2; Fe2+; L-Fucose; Fumarate; Glycerophosphoglycerol; D-Galactose; Galactomannan(n=4 repeat units mannose, alpha-1,4 man); Galactomannan (n=600 repeat units mannose, alpha-1,4 man); Galactomannan(n=6 repeat units mannose, alpha-1,4 man); Reduced glutathione; D-Gluconate; D-Glucuronate; Beta-1,3/1,4-glucan (Barley, n=6, Glc beta1->3,4 Glc); Beta-1,3/1,4-glucan (Barley, n=4, Glc beta1->3,4 Glc); D-Glyceraldehyde; Glycogen (n=1500 repeat units) (glc alpha 1,4/6 glc); Glycerol; 4-Amino-4-deoxy-L-arabinose modified core oligosaccharide lipid A (G. metallireducens, variant 1); 4-Amino-4-deoxy-L-arabinose modified core oligosaccharide lipid A (G. metallireducens, variant 2); Guanosine; Oxidized glutathione; Hydrogen peroxide; Guanine; Hydrogen sulfide; 3-hydroxycinnamic acid; L-Homoserine; 4-Hydroxyphenylacetate; 3-(3-hydroxy-phenyl)propionate; Hypoxanthine; Hexanoate (n-C6:0); Taurine; Isobutyrate; Isocitrate; L-Idonate; L-Isoleucine; Indole; Myo-Inositol; Isethionic acid; KDO(2)-lipid IV(A); Alpha L Arabinan; Lactose; KDO(2)-lipid (A); Laminaribiose; Laminarin (n=30 repeat units, beta -1,3 glc); Maltoheptaose; Maltohexaose; Mannotetraose; Two linked disacharide pentapeptide murein units (uncrosslinked, middle of chain); Two disacharide linked murein units, pentapeptide crosslinked tetrapeptide (A2pm->D-ala) (middle of chain); Two disacharide linked murein units, pentapeptide corsslinked tripeptide (A2pm->A2pm) (middle of chain); Three linked disacharide pentapeptide murein units (uncrosslinked, middle of chain); Three disacharide linked murein units (pentapeptide crosslinked tetrapeptide (A2pm->D-ala) tetrapeptide corsslinked tetrapeptide (A2pm->D-ala)) (middle of chain); Molybdate; Undecaprenyl-diphospho-N-acetylmuramoyl-(N-acetylglucosamine)-L-ala-D-glu-meso-2,6-diaminopimeloyl-D-ala-D-ala; Undecaprenyl diphosphate; Methanesulfonate; NMN; Nitrite; N Ribosylnicotinamide C11H15N2O5; Nitrate; Uridine; Oxaloacetate; Undecaprenyl diphosphate galactose-rhamnose-mannose-abequose-acetyl; Octanoate (n-C8:0); Phenylacetic acid; Propionate (n-C3:0); Putrescine; Pullulan (n=1200 repeat units, alpha-1,4 and alph-1,6 bounds); Pyridoxine; Pyruvate; Sulfate; Urate; L-Valine; Raffinose; Ribitol; Spermidine; Urea.

Boundary reactions, extracellular space, both ways: Salmochelin-S4-Fe-III; Salmochelin-S4; D-Sorbitol; Shikimate; Sulfite; Sulfur; Sulfoacetate; D-tartrate; Thymidine; Toluene; Trehalose; Thiosulfate; Undecaprenyl phosphate; Xanthosine; Xylan (12 backbone units, 3 glcur side chain); Xylan (4 backbone units, 1 glcur side chain); Xylan (8 backbone units, 2 glcur side chain); Xylotriose; D-Xylose; Xylobiose; L-Xylulose.

Boundary reactions, cytosol, leaves the system: P-Cresol; 4-Hydroxy-benzyl alcohol; 5'-deoxyribose; Bis-molybdopterin guanine dinucleotide; Heme O; Lipoate (protein bound); Siroheme.